225915.5 (emmamglass/ProbioticsAndWomensHealth): Taurine and hypotaurine metabolism
Organism: Paenibacillus timonensis
3 reactions and 6 genes.
The model file names no subsystems; reactions are grouped by the subsystem or pathway that their identifiers have in BiGG, VMH, KEGG or MetaCyc, so a group may be only a fragment of its pathway.
The model names genes by KEGG entries, such as rtg:NCTC13098_06494. These are probably homologs, not this organism's own genes.

1. Acetyl-Coa:Phosphate Acetyltransferase, EC 2.3.1.8
   Acetyl-CoA + Phosphate <=> Acetylphosphate + CoA  (cytosol)
   Genes: rtg:NCTC13098_06494 or plen:EIM92_17435

2. Acetate Kinase (Ec:2.7.2.1), EC 2.7.2.15
   Acetate + ATP <=> ADP + Acetylphosphate  (cytosol)
   Genes: achr:C2U31_11105 or plut:EI981_10585

3. (5-L-Glutamyl)-Peptide:Taurine 5-Glutamyltransferase, EC 2.3.2.2
   Taurine + (5-L-Glutamyl)-peptide <=> 5-Glutamyl-taurine + Peptide  (cytosol)
   Genes: pcx:LPB68_13685 or lyg:C1N55_20040